Organism: Brassica oleracea
Source: MapMan bin assignment (PLAZA 5.0)

Dynamin (4):
BolC1t03594H, BolC4t24188H, BolC5t29591H, BolC8t48991H

MapMan bin: Vesicle trafficking > post-Golgi trafficking > clathrin coated vesicle (CCV) machinery > CCV plasma membrane detachment
Identifier: 22.3.1.9
Parent bin: Vesicle trafficking > post-Golgi trafficking > clathrin coated vesicle (CCV) machinery
Child terms with annotated genes: Vesicle trafficking > post-Golgi trafficking > clathrin coated vesicle (CCV) machinery > CCV plasma membrane detachment > dynamin (DRP2) (4)
